Organism: Actinobacillus indolicus. Proteins placed by automatic annotation (unreviewed entries).

Other members. Genes: efp (EXH44_00585, A0A4P7CDC2)

Pathway: polypeptide chain elongation (protein biosynthesis) in Actinobacillus indolicus.
